Pathway: Histidine metabolism - Tardibacter chloracetimidivorans
KEGG pathway sphj00340
Organism: Tardibacter chloracetimidivorans (Prokaryotes > Bacteria > Alphaproteobacteria > Tardibacter)
Genes are placed on KEGG's reference pathway by orthology. The organism may not use every step.
Class: Metabolism > Amino acid metabolism

Histidine biosynthesis, PRPP => histidine (module M00026, partly present):
1) 5-Phospho-alpha-D-ribose 1-diphosphate <=> 1-(5-Phospho-D-ribosyl)-ATP. 1-(5-Phospho-D-ribosyl)-ATP + Diphosphate <=> ATP + 5-Phospho-alpha-D-ribose 1-diphosphate (R01071, EC 2.4.2.17). Catalysed by ATP phosphoribosyltransferase: BSL82_12400; ATP phosphoribosyltransferase regulatory subunit: BSL82_00300.
2) 1-(5-Phospho-D-ribosyl)-ATP => Phosphoribosyl-AMP. 1-(5-Phospho-D-ribosyl)-ATP + H2O <=> Phosphoribosyl-AMP + Diphosphate (R04035, EC 3.6.1.31). Catalysed by phosphoribosyl-ATP pyrophosphohydrolase: BSL82_06990.
3) Phosphoribosyl-AMP => 5-(5-Phospho-D-ribosylaminoformimino)-1-(5-phosphoribosyl)-imidazole-4-carboxamide. Reaction R04037. No gene is listed for this step.
4) 5-(5-Phospho-D-ribosylaminoformimino)-1-(5-phosphoribosyl)-imidazole-4-carboxamide <=> N-(5'-Phospho-D-1'-ribulosylformimino)-5-amino-1-(5''-phospho-D-ribosyl)-4-imidazolecarboxamide (R04640, EC 5.3.1.16). Catalysed by phosphoribosylformimino-5-aminoimidazole carboxamide ribotide isomerase: BSL82_06975.
5) N-(5'-Phospho-D-1'-ribulosylformimino)-5-amino-1-(5''-phospho-D-ribosyl)-4-imidazolecarboxamide => D-erythro-1-(Imidazol-4-yl)glycerol 3-phosphate. N-(5'-Phospho-D-1'-ribulosylformimino)-5-amino-1-(5''-phospho-D-ribosyl)-4-imidazolecarboxamide + L-Glutamine <=> D-erythro-1-(Imidazol-4-yl)glycerol 3-phosphate + 1-(5'-Phosphoribosyl)-5-amino-4-imidazolecarboxamide + L-Glutamate (R04558, EC 4.3.2.10). Catalysed by imidazole glycerol-phosphate synthase subunit HisF: BSL82_06980; imidazole glycerol-phosphate synthase subunit HisH: BSL82_06970.
6) D-erythro-1-(Imidazol-4-yl)glycerol 3-phosphate => 3-(Imidazol-4-yl)-2-oxopropyl phosphate. D-erythro-1-(Imidazol-4-yl)glycerol 3-phosphate <=> 3-(Imidazol-4-yl)-2-oxopropyl phosphate + H2O (R03457, EC 4.2.1.19). Catalysed by imidazoleglycerol-phosphate dehydratase: BSL82_06965.
7) 3-(Imidazol-4-yl)-2-oxopropyl phosphate <=> L-Histidinol phosphate. L-Histidinol phosphate + 2-Oxoglutarate <=> 3-(Imidazol-4-yl)-2-oxopropyl phosphate + L-Glutamate (R03243, EC 2.6.1.9). Catalysed by histidinol-phosphate aminotransferase: BSL82_15035.
8) L-Histidinol phosphate => L-Histidinol. Reaction R03013. No gene is listed for this step.
9) L-Histidinol => L-Histidinal. L-Histidinol + NAD+ <=> L-Histidinal + NADH + H+ (R03012, EC 1.1.1.23). Catalysed by histidinol dehydrogenase: BSL82_12405.
10) L-Histidinal => L-Histidine. L-Histidinal + H2O + NAD+ <=> L-Histidine + NADH + H+ (R01163, EC 1.1.1.23). Catalysed by histidinol dehydrogenase: BSL82_12405.

Further reactions:
- L-Histidine => Hercynine. L-Histidine + 3 S-Adenosyl-L-methionine + H+ <=> Hercynine + 3 S-Adenosyl-L-homocysteine (R01169, EC 2.1.1.44). Catalysed by L-histidine Nalpha-methyltransferase: BSL82_14530.
- Imidazole-4-acetaldehyde => Imidazole-4-acetate. Imidazole-4-acetaldehyde + NAD+ + H2O <=> Imidazole-4-acetate + NADH + H+ (R04065, EC 1.2.1.3). Catalysed by aldehyde dehydrogenase (NAD+): BSL82_08615.
